Reactions with no subsystem in Streptococcus bovis ATCC 700338
Subsystem of AGORA2 Streptococcus bovis ATCC 700338, a genome-scale metabolic model of Streptococcus bovis ATCC 700338, version 2.01. It holds 2 reactions and 5 genes.

1. ATP synthase (four protons for one ATP), EC 3.6.3.14
   ADP [cytosol] + 4 H+ [extracellular space] + phosphate [cytosol] -> ATP [cytosol] + H2O [cytosol] + 3 H+ [cytosol]
   Genes: HMPREF9319_RS03125 and HMPREF9319_RS03120 and unknown genes and HMPREF9319_RS03130 and unknown genes and HMPREF9319_RS03135 and HMPREF9319_RS03140
   MetaNetX MNXR81785

2. bio1
   0.0079397 10-Formyltetrahydrofolate + 0.0079397 2-Demethylmenaquinone 8 + 0.0079397 5-Methyltetrahydrofolate + 0.0079397 acyl carrier protein + 0.0018061 Peptidoglycan polymer (n subunits) + 0.0079397 Adenosylcobalamin + 0.0018061 Anteisoheptadecanoyllipoteichoic acid (n=24), linked, unsubstituted + 0.0018061 Anteisoheptadecanoyllipoteichoic acid (n=24), linked, N-acetyl-D-glucosamine + 0.0018061 Anteisoheptadecanoyllipoteichoic acid (n=24), linked, D-alanine substituted + 0.0018061 Anteisoheptadecanoyllipoteichoic acid (n=24), linked, glucose substituted + 0.26756 L-alanine + 0.0079397 S-Adenosyl-L-methionine + 0.1934 L-arginine + 0.14833 L-asparagine + 0.14833 L-aspartate + 41.2914 ATP + 0.0079397 calcium(2+) + 0.0079397 Chloride + 0.0085871 cardiolipin (tetraoctadecanoyl, n-C18:0) + 0.0085871 cardiolipin (14-methyl-hexadecanoyl, anteiso-C17) + 0.0085871 cardiolipin (15-methyl-hexadecanoyl, iso-C17) + 0.0079397 CoA + 0.0079397 Co2+ + 0.026124 CTP + 0.0079397 Cu2+ + 0.056954 L-cysteine + 0.01661 dATP + 0.010267 dCTP + 0.010267 dGTP + DNA replication + 0.01661 dTTP + 0.0079397 FAD + 0.0079397 Fe2+ + 0.0079397 Fe3+ + 0.261 L-glutamine + 0.261 L-glutamate + 0.40933 Glycine + 0.0018061 glycerol teichoic acid (n=45), linked, unsubstituted + 0.0018061 glycerol teichoic acid (n=45), linked, D-ala substituted + 0.0018061 glycerol teichoic acid (n=45), linked, glucose substituted + 0.0079397 Reduced glutathione + 0.042403 GTP + 41.257 H+ + 0.081948 L-histidine + 0.0018061 Isoheptadecanoyllipoteichoic acid (n=24), linked, unsubstituted + 0.0018061 Isoheptadecanoyllipoteichoic acid (n=24), linked, N-acetyl-D-glucosamine + 0.0018061 Isoheptadecanoyllipoteichoic acid (n=24), linked, D-alanine substituted + 0.0018061 Isoheptadecanoyllipoteichoic acid (n=24), linked, glucose substituted + 0.27043 L-isoleucine + 0.0079397 potassium + 0.34746 L-leucine + 0.3237 L-lysine + 0.1135 L-methionine + 0.0079397 magnesium + 0.0079397 Mn2+ + 0.0079397 Menaquinone 8 + 0.0079397 NAD+ + 0.0079397 NADP+ + 0.0085871 phosphatidylethanolamine (dioctadecanoyl, n-C18:0) + 0.0085871 Phosphatidylethanolamine (14-methyl-hexadecanoyl, anteiso-C17) + 0.0085871 Phosphatidylethanolamine (15-methyl-hexadecanoyl, iso-C17) + 0.0085871 Phosphatidylglycerol (dioctadecanoyl, n-C18:0) + 0.0085871 Phosphatidylglycerol (14-methyl-hexadecanoyl, anteiso-C17) + 0.0085871 Phosphatidylglycerol (15-methyl-hexadecanoyl, iso-C17) + 0.17619 L-phenylalanine + 0.0079397 Protoheme + 0.16103 L-proline + Protein biosynthesis + 0.0079397 Putrescine + 0.0079397 Pyridoxal 5-phosphate + 0.0079397 Ubiquinone-8 + 0.0079397 Riboflavin + RNA transcription + 0.21675 L-serine + 0.0079397 Siroheme + 0.0079397 sulfate + 0.0079397 Spermidine + 0.0018061 Stearoyllipoteichoic acid (n=24), linked, unsubstituted + 0.0018061 Stearoyllipoteichoic acid (n=24), linked, N-acetyl-D-glucosamine + 0.0018061 Stearoyllipoteichoic acid (n=24), linked, D-alanine substituted + 0.0018061 Stearoyllipoteichoic acid (n=24), linked, glucose substituted + 0.0018061 minor teichoic acid (acetylgalactosamine glucose phosphate, n=30) + 0.0079397 5,6,7,8-Tetrahydrofolate + 0.0079397 Thiamine diphosphate + 0.18684 L-threonine + 0.054496 L-tryptophan + 0.11104 L-tyrosine + 0.0018061 Undecaprenyl diphosphate + 0.028225 UTP + 0.30772 L-valine + 0.0079397 Zinc -> 0.0072242 Peptidoglycan polymer (n-1 subunits) + 41.257 ADP + 0.0079397 apoprotein + Produced biomass + 0.0079397 Cobinamide + 0.0079397 5,6-Dimethylbenzimidazole + 45.354 H2O + 41.2491 phosphate + 0.1849 Diphosphate  (cytosol)

Genes: HMPREF9319_RS03125, HMPREF9319_RS03120, HMPREF9319_RS03130, HMPREF9319_RS03135, HMPREF9319_RS03140